One subsystem of model_violacein_fad (27410/group-assignment-2021-group_1_vibrio_natriegens_2021), a genome-scale metabolic model of Vibrio natriegens NBRC 15636 = ATCC 14048 = DSM 759: 3 reactions and 5 genes.
The model file names no subsystems; reactions are grouped by the subsystem or pathway that their identifiers have in BiGG, VMH, KEGG or MetaCyc, so a group may be only a fragment of its pathway.

reaction | equation | compartment | EC | gene rule | PMID
HPA permease | H+ [periplasm] + 3 Hydroxyphenylacetic acid [periplasm] => H+ [cytosol] + 3 Hydroxyphenylacetic acid [cytosol] | several | - | WP_020334426.1 | -
HPA monooxygenase | H+ + NADH + O2 + 3 Hydroxyphenylacetic acid => H2O + NAD+ + 3-4-Dihydroxyphenylacetate | cytosol | 1.14.14.9 | WP_020335114.1 | -
Phenylacetic acid transport via outer membrane porin | Phenylacetic acid [extracellular space] <=> Phenylacetic acid [periplasm] | several | - | WP_020333911.1 or WP_020334970.1 or WP_020335310.1 | -

Genes: WP_020334426.1, WP_020335114.1, WP_020333911.1, WP_020334970.1, WP_020335310.1

Subsystem: Aromatic Acid Breakdown